A KEGG organism pathway
Organism: Equus asinus (ass) (Eukaryotes > Animals > Mammals > Perissodactyla)
Genes are placed on KEGG's reference pathway by orthology. The organism may not use every step.

## Interactions and regulation (reference wiring, genes placed by orthology)
  BMP2/BMP4/BMP6 activates BMPR1A/BMPR1B/ACVR1.
  BMPR1A/BMPR1B/ACVR1 activates SMAD1/SMAD5/SMAD9 by phosphorylation.
  BMPR1A/BMPR1B/ACVR1 binds BMPR2/ACVR2A and the complex of HJV + NEO1.
  INHBB activates BMPR1A/BMPR1B/ACVR1.
  The complex of SMAD4 + SMAD1/SMAD5/SMAD9 induces expression of HAMP.
  The complex of Fe3+ + 106823197 [TF]/106823199 [TF] activates TFRC.
  TFRC activates the complex of TFR2 + HFE.
  The complex of TFR2 + HFE binds HJV.
  Fe3+ binds 106823197 [TF]/106823199 [TF].
  NEO1 binds HJV.
  RGMA/RGMB binds BMPR1A/BMPR1B/ACVR1.
  SMAD1/SMAD5/SMAD9 activates SMAD4.
  HFE binds TFR2.
  GREM1/GREM2 inhibits BMP2 group (BMP2, BMP4, BMP5, BMP6, BMP7, BMP8B, BMP8A, GDF5, GDF6, GDF7, AMH).
  BMP2 group activates BMPR2/AMHR2.
  NBL1 inhibits BMP2 group.
  CHRD inhibits BMP2 group.
  BMP2/BMP4 activates BMPR1A/BMPR1B/ACVR1.
  NOG inhibits BMP2 group.
  BAMBI inhibits BMPR1A/BMPR1B/ACVR1.
  The complex of SMAD4 + SMAD1/SMAD5/SMAD9 induces expression of ID1 group (ID1, ID2, ID3, ID4).
  MAPK3/MAPK1 inhibits SMAD1/SMAD5/SMAD9 and SMAD2/SMAD3.
  SMAD2/SMAD3 activates SMAD4.
  TMEM53 inhibits SMAD1/SMAD5/SMAD9.
  LEMD3 inhibits SMAD1/SMAD5/SMAD9 and SMAD2/SMAD3.
  THBS1 inhibits LTBP1.
  LTBP1 inhibits TGFB1/TGFB2/TGFB3.
  TGFB1/TGFB2/TGFB3 activates TGFBR2.
  TGFBR2 activates RHOA and PPP2R1A group (PPP2R1A, PPP2R1B, PPP2CB, PPP2CA).
  PPP2R1A group activates RPS6KB2/RPS6KB1 by dephosphorylation.
  RHOA activates ROCK1.
  DCN inhibits TGFB1/TGFB2/TGFB3.
  IFNG indirectly activates SMAD6/SMAD7.
  SMAD6/SMAD7 inhibits SMAD2/SMAD3 and SMAD1/SMAD5/SMAD9.
  SMAD6/SMAD7 binds SMURF2/SMURF1.
  SMURF2/SMURF1 inhibits the complex of TGFBR2 + TGFBR1.
  TNF indirectly activates SMAD6/SMAD7.
  BAMBI inhibits TGFBR1.
  TGFBR1 activates SMAD2/SMAD3 by phosphorylation.
  ZFYVE9/ZFYVE16 dissociates from SMAD2/SMAD3.
  The complex of SMAD4 + SMAD2/SMAD3 activates the complex of TFDP1 + E2F4/E2F5 + RBL1.
  The complex of TFDP1 + E2F4/E2F5 + RBL1 represses expression of MYC.
  MYC inhibits CDKN2B.
  The complex of SKP1 + CUL1 + RBX1 inhibits SMAD2/SMAD3.
  SKI binds the complex of NCOR1 + SKIL + HDAC1/HDAC2 + SIN3A.
  The complex of SKI + NCOR1 + SKIL + HDAC1/HDAC2 + SIN3A inhibits SMAD4.
  FMOD inhibits TGFB1/TGFB2/TGFB3.
  EMP3 binds TGFBR2.
  LRRC32/NRROS activates TGFB1/TGFB2/TGFB3 by binding.
  TGIF1/TGIF2 inhibits SMAD2/SMAD3.
  The complex of SP1 + CREBBP/EP300 induces expression of CDKN2B.
  FST inhibits INHBA group (INHBA, INHBB, INHBC, INHBE).
  INHBA group activates ACVR2A/ACVR2B.
  INHBA group inhibits TGFB1/TGFB2/TGFB3 and NODAL.
  NODAL activates ACVR2A/ACVR2B.
  106844730 [LEFTY]/106844732 [LEFTY] inhibits TGFB1/TGFB2/TGFB3 and NODAL.
  IGSF1 inhibits ACVR1/ACVR1B.
  ACVR1/ACVR1B activates SMAD2/SMAD3 by phosphorylation.
  BAMBI inhibits ACVR1/ACVR1B.
  ACVR1B/ACVR1C activates SMAD2/SMAD3 by phosphorylation.
  The complex of SMAD4 + SMAD2/SMAD3 induces expression of PITX2.

## Genes
  SKP1 (106834656): S-phase kinase-associated protein 1 [K03094]
  TNF (106825034): tumor necrosis factor isoform X1 [K03156]
  CUL1 (106842121): cullin-1 [K03347]
  PPP2R1A (106822667): serine/threonine-protein phosphatase 2A 65 kDa regulatory subunit A alpha isoform [K03456]
  PPP2R1B (106840324): serine/threonine-protein phosphatase 2A 65 kDa regulatory subunit A beta isoform isoform X2 [K03456]
  RBX1 (106842455): E3 ubiquitin-protein ligase RBX1 isoform X4 [K03868; EC 2.3.2.32]
  MAPK3 (106845632): mitogen-activated protein kinase 3 [K04371; EC 2.7.11.24]
  MAPK1 (106848262): mitogen-activated protein kinase 1 [K04371; EC 2.7.11.24]
  MYC (106824829): myc proto-oncogene protein isoform X3 [K04377]
  PPP2CB (106824437): serine/threonine-protein phosphatase 2A catalytic subunit beta isoform [K04382; EC 3.1.3.16]
  PPP2CA (106834655): serine/threonine-protein phosphatase 2A catalytic subunit alpha isoform [K04382; EC 3.1.3.16]
  TGFBR2 (106830994): TGF-beta receptor type-2 isoform X1 [K04388; EC 2.7.11.30]
  CREBBP (106826020): CREB-binding protein isoform X2 [K04498; EC 2.3.1.48]
  EP300 (106842456): histone acetyltransferase p300 isoform X1 [K04498; EC 2.3.1.48]
  SMAD2 (106831216): mothers against decapentaplegic homolog 2 isoform X1 [K04500]
  SMAD4 (106834799): mothers against decapentaplegic homolog 4 [K04501]
  RHOA (106830690): transforming protein RhoA [K04513]
  ROCK1 (106843404): rho-associated protein kinase 1 isoform X1 [K04514; EC 2.7.11.39]
  NCOR1 (106838856): nuclear receptor corepressor 1 isoform X1 [K04650]
  CHRD (106834510): chordin [K04657]
  NOG (106843844): noggin [K04658]
  DCN (106831191): decorin [K04660]
  FST (106843330): follistatin isoform X1 [K04661]
  BMP4 (106846123): bone morphogenetic protein 4 [K04662]
  BMP5 (106837946): bone morphogenetic protein 5 [K04663]
  GDF5 (106837277): growth differentiation factor 5 [K04664]
  AMH (106834214): anti-mullerian hormone [K04665]
  NODAL (106830651): nodal [K04666]
  INHBA (106846029): inhibin beta A chain [K04667]
  106844730: LOW QUALITY PROTEIN: left-right determination factor 1-like [K04668]
  106844732: left-right determination factor 1-like [K04668]
  ACVR2A (106825091): activin receptor type-2A isoform X3 [K04670; EC 2.7.11.30]
  BMPR2 (106824062): bone morphogenetic protein receptor type-2 [K04671; EC 2.7.11.30]
  AMHR2 (106835290): anti-Muellerian hormone type-2 receptor isoform X1 [K04672; EC 2.7.11.30]
  BMPR1A (106831366): bone morphogenetic protein receptor type-1A [K04673; EC 2.7.11.30]
  TGFBR1 (106842924): TGF-beta receptor type-1 isoform X1 [K04674; EC 2.7.11.30]
  ACVR1 (106842688): activin receptor type-1 isoform X1 [K04675; EC 2.7.11.30]
  SMAD1 (106829165): mothers against decapentaplegic homolog 1 [K04676]
  SMAD6 (106840607): mothers against decapentaplegic homolog 6 [K04677]
  SMURF2 (106835570): E3 ubiquitin-protein ligase SMURF2 isoform X1 [K04678; EC 2.3.2.26]
  SMURF1 (106840499): E3 ubiquitin-protein ligase SMURF1 isoform X3 [K04678; EC 2.3.2.26]
  ZFYVE9 (106833166): zinc finger FYVE domain-containing protein 9 [K04679]
  ZFYVE16 (106841186): zinc finger FYVE domain-containing protein 16 isoform X1 [K04679]
  ID1 (106833710): DNA-binding protein inhibitor ID-1 [K04680]
  RBL1 (106835054): retinoblastoma-like protein 1 isoform X1 [K04681]
  E2F4 (106822443): transcription factor E2F4 [K04682]
  E2F5 (106829854): LOW QUALITY PROTEIN: transcription factor E2F5 [K04682]
  TFDP1 (106848197): transcription factor Dp-1 isoform X1 [K04683]
  SP1 (106835289): transcription factor Sp1 isoform X1 [K04684]
  CDKN2B (106824765): cyclin-dependent kinase 4 inhibitor B [K04685]
  PITX2 (106829789): pituitary homeobox 2 isoform X1 [K04686]
  IFNG (106843591): interferon gamma [K04687]
  RPS6KB2 (106833496): ribosomal protein S6 kinase beta-2 [K04688; EC 2.7.11.1]
  RPS6KB1 (106841135): ribosomal protein S6 kinase beta-1 isoform X1 [K04688; EC 2.7.11.1]
  HDAC1 (106829049): histone deacetylase 1 [K06067; EC 3.5.1.98]
  HDAC2 (106847042): histone deacetylase 2 [K06067; EC 3.5.1.98]
  TFRC (106824420): transferrin receptor protein 1 [K06503]
  NEO1 (106836655): neogenin isoform X1 [K06766]
  FBN1 (106838658): fibrillin 1 [K06825]
  RGMB (106847723): RGM domain family member B [K06847]
  FMOD (106824096): fibromodulin [K08121]
  BAMBI (106842504): BMP and activin membrane-bound inhibitor homolog [K10162]
  SIN3A (106831283): paired amphipathic helix protein Sin3a [K11644]
  TGFB1 (106843812): transforming growth factor beta-1 proprotein isoform X1 [K13375]
  TGFB2 (106836714): transforming growth factor beta-2 proprotein isoform X1 [K13376]
  TGFB3 (106830938): transforming growth factor beta-3 proprotein isoform X1 [K13377]
  ACVR1B (106835238): activin receptor type-1B isoform X1 [K13567; EC 2.7.11.30]
  ACVR1C (106841965): activin receptor type-1C [K13568; EC 2.7.11.30]
  BMPR1B (106826733): bone morphogenetic protein receptor type-1B isoform X1 [K13578; EC 2.7.11.30]
  ACVR2B (106842858): activin receptor type-2B isoform X1 [K13596; EC 2.7.11.30]
  106823197: serotransferrin [K14736]
  106823199: inhibitor of carbonic anhydrase isoform X1 [K14736]
  BMP6 (106831994): bone morphogenetic protein 6 [K16620]
  BMP7 (106825284): bone morphogenetic protein 7 [K16621]
  BMP8B (106830582): bone morphogenetic protein 8 [K16622]
  BMP8A (123285814): bone morphogenetic protein 8 [K16622]
  SMAD5 (106822999): mothers against decapentaplegic homolog 5 [K16790]
  SMAD9 (106844941): mothers against decapentaplegic homolog 9 [K16791]
  THBS1 (106835162): thrombospondin-1 [K16857]
  ID2 (106847486): DNA-binding protein inhibitor ID-2 [K17693]
  ID3 (106839982): DNA-binding protein inhibitor ID-3 [K17694]
  ID4 (106840994): DNA-binding protein inhibitor ID-4 [K17695]
  SKIL (106828704): Ski-like protein [K18499]
  TGIF1 (106822936): homeobox protein TGIF1 isoform X2 [K19383]
  LEMD3 (106829473): inner nuclear membrane protein Man1 [K19410]
  TGIF2 (106835043): homeobox protein TGIF2 [K19553]
  NBL1 (106839795): neuroblastoma suppressor of tumorigenicity 1 [K19558]
  LTBP1 (106839889): latent transforming growth factor beta binding protein 1 [K19559]
  SMAD7 (106831210): mothers against decapentaplegic homolog 7 [K19631]
  GDF6 (106835418): growth differentiation factor 6 [K20012]
  GDF7 (106835636): growth/differentiation factor 7 [K20013]
  BMP2 (106823202): bone morphogenetic protein 2 [K21283]
  INHBB (106841822): inhibin beta B chain [K22687]
  INHBC (106832997): inhibin beta C chain [K22688]
  INHBE (106832998): inhibin beta E chain [K22689]
  RGMA (106832005): repulsive guidance molecule A [K23096]
  HJV (106847644): hemojuvelin [K23100]
  HAMP (106829230): hepcidin [K23106]
  GREM1 (106835147): gremlin [K23318]
  GREM2 (106842427): gremlin [K23318]
  THSD4 (106836632): thrombospondin type-1 domain-containing protein 4 [K23377]
  SMAD3 (106840608): mothers against decapentaplegic homolog 3 isoform X1 [K23605]
  TFR2 (106839316): transferrin receptor protein 2 isoform X1 [K23910]
  IGSF1 (106841757): immunoglobulin superfamily member 1 [K26168]
  EMP3 (106838238): epithelial membrane protein 3 [K26257]
  LRRC32 (106840389): transforming growth factor beta activator LRRC32 [K26316]
  NRROS (106848325): transforming growth factor beta activator LRRC33 [K26317]
  SKI (106845212): Ski oncogene [K26503]
  HFE (106837816): hereditary hemochromatosis protein [K26535]
  TMEM53 (106822740): transmembrane protein 53 [K28359]

The pathway described above: TGF-beta signaling pathway - Equus asinus (ass)
KEGG pathway eai04350
Class: Environmental Information Processing > Signal transduction

The transforming growth factor-beta (TGF-beta) family members, which include TGF-betas, activins and bone morphogenetic proteins (BMPs), are structurally related secreted cytokines found in species ranging from worms and insects to mammals. A wide spectrum of cellular functions such as proliferation, apoptosis, differentiation and migration are regulated by TGF-beta family members. TGF-beta family member binds to the Type II receptor and recruits Type I, whereby Type II receptor phosphorylates and activates Type I. The Type I receptor, in turn, phosphorylates receptor-activated Smads ( R-Smads: Smad1, Smad2, Smad3, Smad5, and Smad8). Once phosphorylated, R-Smads associate with the co-mediator Smad, Smad4, and the heteromeric complex then translocates into the nucleus. In the nucleus, Smad complexes activate specific genes through cooperative interactions with other DNA-binding and coactivator (or co-repressor) proteins.
